Organism: Mus musculus
Source: Rat Genome Database disease ontology annotations
Evidence codes: ISO sequence orthology

Genes annotated directly (10):
- Cftr (CF transmembrane conductance regulator): ISO from ClinVar PMID:12815607
- Ptpn11 (protein tyrosine phosphatase, non-receptor type 11): ISO from ClinVar PMID:11992261
- Cdc42 (cell division cycle 42): ISO from ClinVar PMID:25741868
- Ascc1 (activating signal cointegrator 1 complex subunit 1): ISO from ClinVar PMID:25741868
- Sufu (SUFU negative regulator of hedgehog signaling): ISO from ClinVar PMID:22958902
- Arid1a (AT-rich interaction domain 1A): ISO from ClinVar PMID:23097632
- Ryr1 (ryanodine receptor 1, skeletal muscle): ISO from ClinVar PMID:25741868
- Cbl (Cbl proto-oncogene): ISO from ClinVar PMID:20555362
- Sec23b (SEC23 homolog B, COPII coat complex component): ISO from ClinVar PMID:19561605
- Sos1 (SOS Ras/Rac guanine nucleotide exchange factor 1): ISO from ClinVar PMID:17143285

Genes annotated directly: ISO from ClinVar (7):
- Col1a1 (collagen, type I, alpha 1)
- Mgat2 (mannoside acetylglucosaminyltransferase 2)
- Nkx2-5 (NK2 homeobox 5)
- Pafah1b1 (platelet-activating factor acetylhydrolase, isoform 1b, subunit 1)
- Piezo1 (piezo-type mechanosensitive ion channel component 1)
- Smarcb1 (SWI/SNF related BAF chromatin remodeling complex subunit B1)
- Trio (triple functional domain (PTPRF interacting))

Disease: Nuchal Bleb, Familial
Identifier: DOID:9003145
Synonyms: Fetal cystic hygroma; NUCHAL CYSTIC HYGROMA
Parent terms: is a cystic lymphangioma; is a Hydrops Fetalis
